One subsystem of AGORA2 Longicatena caecimuris DSM 29481, a genome-scale metabolic model of Longicatena caecimuris DSM 29481, version 2.01: 23 reactions and 13 genes.
Reactions are grouped by the subsystem they have in other AGORA2 strains.

1. (R)-2,3-Dihydroxy-3-methylpentanoate:NADP+ oxidoreductase, EC 1.1.1.86
   (R)-2,3-Dihydroxy-3-methylpentanoate + Nicotinamide adenine dinucleotide phosphate ⇌ (R)-3-Hydroxy-3-methyl-2-oxopentanoate + proton + Nicotinamide adenine dinucleotide phosphate - reduced  (cytoplasm)
   Genes: Longicatena_caecimuris_DSM_29481__.RAST.CDS.1605
   MetaNetX MNXR83171

2. (S)-2-Aceto-2-hydroxybutanoate isomerase, EC 1.1.1.86, 5.4.99.3
   (S)-2-Aceto-2-hydroxybutanoate ⇌ (R)-3-Hydroxy-3-methyl-2-oxopentanoate  (cytoplasm)
   Genes: Longicatena_caecimuris_DSM_29481__.RAST.CDS.1605
   MetaNetX MNXR76597

3. acyl-CoA dehydrogenase (Isobutiryl-CoA), EC 1.3.8.1
   2 isobutyryl-CoA(4-) + O2 → 2 2-Methylprop-2-enoyl-CoA + 2 Water  (cytoplasm)
   Genes: Longicatena_caecimuris_DSM_29481__.RAST.CDS.2003 or Longicatena_caecimuris_DSM_29481__.RAST.CDS.432
   MetaNetX MNXR428

4. dihydroxy-acid dehydratase (2,3-dihydroxy-3-methylbutanoate), EC 4.2.1.9
   (R)-2,3-Dihydroxy-3-methylbutanoate → 3-methyl-2-oxobutanoate + Water  (cytoplasm)
   Genes: Longicatena_caecimuris_DSM_29481__.RAST.CDS.1604
   MetaNetX MNXR68691

5. 3-methyl-2-oxobutanoate synthase, EC 2.3.3.13, 4.1.3.12
   3-Carboxy-3-hydroxy-4-methylpentanoate + Coenzyme A + proton ⇌ 3-methyl-2-oxobutanoate + Acetyl-CoA + Water  (cytoplasm)
   Genes: Longicatena_caecimuris_DSM_29481__.RAST.CDS.503
   MetaNetX MNXR3135

6. Valine Transaminase, EC 2.6.1.42, 2.6.1.6
   2-Oxoglutarate + L-valine ⇌ 3-methyl-2-oxobutanoate + L-glutamate  (cytoplasm)
   Genes: Longicatena_caecimuris_DSM_29481__.RAST.CDS.635
   KEGG R01214; MetaNetX MNXR96230

7. Isoleucine Transaminase, EC 2.6.1.42
   2-Oxoglutarate + L-isoleucine ⇌ 3-methyl-2-oxopentanoate + L-glutamate  (cytoplasm)
   Genes: Longicatena_caecimuris_DSM_29481__.RAST.CDS.635
   Rhea 24804; KEGG R02199; MetaNetX MNXR96228

8. 2-oxoisovalerate dehydrogenase (acylating; 3-methyl-2-oxopentanoate), EC 1.2.1.25
   3-methyl-2-oxopentanoate + Coenzyme A + Nicotinamide adenine dinucleotide → 2-methylbutanoyl-CoA(4-) + Carbon dioxide + Nicotinamide adenine dinucleotide - reduced  (cytoplasm)
   MetaNetX MNXR79602

9. (S)-2-methylbutanoyl-CoA:oxygen 2,3-oxidoreductase, EC 1.3.8.1
   2 2-methylbutanoyl-CoA(4-) + O2 → 2 2-methylcrotonoyl-CoA(4-) + 2 Water  (cytoplasm)
   Genes: Longicatena_caecimuris_DSM_29481__.RAST.CDS.432 or Longicatena_caecimuris_DSM_29481__.RAST.CDS.2003
   MetaNetX MNXR79601

10. Leucine Transaminase, EC 2.6.1.42, 2.6.1.6, 2.6.1.67
   2-Oxoglutarate + L-leucine ⇌ 4-methyl-2-oxopentanoate + L-glutamate  (cytoplasm)
   Genes: Longicatena_caecimuris_DSM_29481__.RAST.CDS.635
   Rhea 18324; KEGG R01090; MetaNetX MNXR96229

11. 2-oxoisovalerate dehydrogenase (acylating; 4-methyl-2-oxopentaoate), EC 1.2.1.25
   4-methyl-2-oxopentanoate + Coenzyme A + Nicotinamide adenine dinucleotide ⇌ Carbon dioxide + Isovaleryl-CoA + Nicotinamide adenine dinucleotide - reduced  (cytoplasm)
   MetaNetX MNXR3955

12. Dihydroxy-acid dehydratase (2,3-dihydroxy-3-methylpentanoate), EC 4.2.1.9
   (R)-2,3-Dihydroxy-3-methylpentanoate → 3-methyl-2-oxopentanoate + Water  (cytoplasm)
   Genes: Longicatena_caecimuris_DSM_29481__.RAST.CDS.1604
   MetaNetX MNXR79704

13. 3 hydroxyisobutyrate dehydrogenase, EC 1.1.1.31
   3-hydroxy-2-methylpropanoate + Nicotinamide adenine dinucleotide → 2-methyl-3-oxopropanoate + proton + Nicotinamide adenine dinucleotide - reduced  (cytoplasm)
   Genes: Longicatena_caecimuris_DSM_29481__.RAST.CDS.2006
   MetaNetX MNXR2960

14. 3-isopropylmalate dehydrogenase (EC 1.1.1.85)
   3-Carboxy-2-hydroxy-4-methylpentanoate + Nicotinamide adenine dinucleotide ⇌ 3-Carboxy-4-methyl-2-oxopentanoate + proton + Nicotinamide adenine dinucleotide - reduced  (cytoplasm)
   Genes: Longicatena_caecimuris_DSM_29481__.RAST.CDS.507
   MetaNetX MNXR3132

15. 3-isopropylmalate dehydratase, EC 4.2.1.33
   3-Carboxy-2-hydroxy-4-methylpentanoate ⇌ 2-Isopropylmaleate + Water  (cytoplasm)
   Genes: Longicatena_caecimuris_DSM_29481__.RAST.CDS.506 or Longicatena_caecimuris_DSM_29481__.RAST.CDS.505 or (Longicatena_caecimuris_DSM_29481__.RAST.CDS.506 and Longicatena_caecimuris_DSM_29481__.RAST.CDS.505)
   MetaNetX MNXR3134

16. 2-isopropylmalate hydratase, EC 4.2.1.33
   2-Isopropylmaleate + Water ⇌ 3-Carboxy-3-hydroxy-4-methylpentanoate  (cytoplasm)
   Genes: Longicatena_caecimuris_DSM_29481__.RAST.CDS.506 or Longicatena_caecimuris_DSM_29481__.RAST.CDS.505 or (Longicatena_caecimuris_DSM_29481__.RAST.CDS.506 and Longicatena_caecimuris_DSM_29481__.RAST.CDS.505)
   MetaNetX MNXR3133

17. ketol-acid reductoisomerase (2,3-dihydroxy-3-methylbutanoate), EC 1.1.1.86
   (R)-2,3-Dihydroxy-3-methylbutanoate + Nicotinamide adenine dinucleotide phosphate ⇌ (S)-2-Acetolactate + proton + Nicotinamide adenine dinucleotide phosphate - reduced  (cytoplasm)
   Genes: Longicatena_caecimuris_DSM_29481__.RAST.CDS.1605
   MetaNetX MNXR69294

18. 2-Acetolactate pyruvate-lyase (carboxylating), EC 2.2.1.6
   (S)-2-Acetolactate + Thiamine diphosphate ⇌ Hydroxy ethyl Thiamin diphosphate + Pyruvate  (cytoplasm)
   Genes: Longicatena_caecimuris_DSM_29481__.RAST.CDS.1607 and Longicatena_caecimuris_DSM_29481__.RAST.CDS.1606
   MetaNetX MNXR70454

19. (S)-2-Aceto-2-hydroxybutanoate pyruvate-lyase (carboxylating), EC 2.2.1.6
   2-Oxobutanoate + Hydroxy ethyl Thiamin diphosphate ⇌ (S)-2-Aceto-2-hydroxybutanoate + Thiamine diphosphate  (cytoplasm)
   Genes: Longicatena_caecimuris_DSM_29481__.RAST.CDS.1607 and Longicatena_caecimuris_DSM_29481__.RAST.CDS.1606
   MetaNetX MNXR79679

20. pyruvatethiamin diphosphate acetaldehydetransferase, EC 2.2.1.6
   proton + Pyruvate + Thiamine diphosphate → Carbon dioxide + Hydroxy ethyl Thiamin diphosphate  (cytoplasm)
   Genes: Longicatena_caecimuris_DSM_29481__.RAST.CDS.1607 and Longicatena_caecimuris_DSM_29481__.RAST.CDS.1606
   MetaNetX MNXR73600

21. (S)-2-Acetolactate isomerase, EC 5.4.99.3, 1.1.1.86
   (S)-2-Acetolactate ⇌ 2-Oxo-3-hydroxyisovalerate  (cytoplasm)
   Genes: Longicatena_caecimuris_DSM_29481__.RAST.CDS.1605
   MetaNetX MNXR74397

22. ketol-acid reductoisomerase (2,3-dihydroxy-3-methylbutanoate), EC 1.1.1.86
   (R)-2,3-Dihydroxy-3-methylbutanoate + Nicotinamide adenine dinucleotide phosphate ⇌ 2-Oxo-3-hydroxyisovalerate + proton + Nicotinamide adenine dinucleotide phosphate - reduced  (cytoplasm)
   Genes: Longicatena_caecimuris_DSM_29481__.RAST.CDS.1605
   MetaNetX MNXR74267

23. 2-Methylacetyl-CoA thiolase, EC 2.3.1.16
   2-methylacetoacetyl-CoA(4-) + Coenzyme A → Acetyl-CoA + Propanoyl-CoA  (cytoplasm)
   Genes: Longicatena_caecimuris_DSM_29481__.RAST.CDS.2002
   MetaNetX MNXR342

Subsystem: Valine, leucine, and isoleucine metabolism